Organism: Lactobacillus gasseri ATCC 33323 = JCM 1131. Proteins placed by automatic annotation (unreviewed entries).

Sub-pathway: FAD from FMN
Step 1 of 1: FAD synthase (EC 2.7.7.2); riboflavin kinase (EC 2.7.1.26). Genes: LGAS_0817 (A0A805ZP08)
  FMN + ATP + H(+) = FAD + diphosphate [RHEA:17237]
  riboflavin + ATP = FMN + ADP + H(+) [RHEA:14357]

Pathway: FAD biosynthesis (cofactor biosynthesis) in Lactobacillus gasseri ATCC 33323 = JCM 1131.
